Ubiquinone biosynthesis in Nothoprocta perdicaria

Class: Cofactor biosynthesis. Proteins placed by automatic annotation (unreviewed entries).

Member: 2-methoxy-6-polyprenyl-1,4-benzoquinol methylase (EC 2.1.1.201). Genes: COQ5 (A0A8C6Z9X7)
  a 2-methoxy-6-(all-trans-polyprenyl)benzene-1,4-diol + S-adenosyl-L-methionine = a 5-methoxy-2-methyl-3-(all-trans-polyprenyl)benzene-1,4-diol + S-adenosyl-L-homocysteine + H(+) [RHEA:28286]
Member: 4-hydroxybenzoate polyprenyltransferase (EC 2.5.1.39). Genes: COQ2 (A0A8C6Z093)
  an all-trans-polyprenyl diphosphate + 4-hydroxybenzoate = a 4-hydroxy-3-(all-trans-polyprenyl)benzoate + diphosphate [RHEA:44504]
  all-trans-decaprenyl diphosphate + 4-hydroxybenzoate = 4-hydroxy-3-(all-trans-decaprenyl)benzoate + diphosphate [RHEA:44564]
  all-trans-nonaprenyl diphosphate + 4-hydroxybenzoate = 4-hydroxy-3-(all-trans-nonaprenyl)benzoate + diphosphate [RHEA:17709]
Member: 4-hydroxybenzoate polyprenyltransferase (EC 2.5.1.39). Genes: UBIAD1 (A0A8C6ZBI9)
  all-trans-decaprenyl diphosphate + 4-hydroxybenzoate = 4-hydroxy-3-(all-trans-decaprenyl)benzoate + diphosphate [RHEA:44564]
  menadiol + (2E,6E,10E)-geranylgeranyl diphosphate = menaquinol-4 + diphosphate [RHEA:74083]
Member: 3-demethoxyubiquinol 3-hydroxylase (EC 1.14.99.60). Genes: COQ7 (A0A8C6YZ58)
  a 5-methoxy-2-methyl-3-(all-trans-polyprenyl)benzene-1,4-diol + AH2 + O2 = a 3-demethylubiquinol + A + H2O [RHEA:50908]
Member: 4-hydroxy-3-methoxy-5-polyprenylbenzoate decarboxylase (EC 4.1.1.130). Genes: COQ4 (A0A8C6YNP3)
  a 4-hydroxy-3-methoxy-5-(all-trans-polyprenyl)benzoate + H(+) = a 2-methoxy-6-(all-trans-polyprenyl)phenol + CO2 [RHEA:81179]
Other members. Genes: COQ9 (A0A8C7ECJ4)
